Organism: Novosphingobium kunmingense. Proteins placed by automatic annotation (unreviewed entries).

Sub-pathway: heme A from heme O
Step 1 of 1: heme a synthase (EC 1.17.99.9). Genes: ctaA (B0I00_2609, A0A2N0H4W4)
  Fe(II)-heme o + 2 A + H2O = Fe(II)-heme a + 2 AH2 [RHEA:63388]

Pathway: heme A biosynthesis (porphyrin-containing compound metabolism) in Novosphingobium kunmingense.
